Pathway: Bacterial chemotaxis - Bradyrhizobium ottawaense
KEGG pathway bot02030
Organism: Bradyrhizobium ottawaense (Prokaryotes > Bacteria > Alphaproteobacteria > Bradyrhizobium)
The steps and any description are KEGG's general ones. This genome's genes are matched to them by orthology.
Class: Cellular Processes > Cell motility

[Interactions and regulation (reference wiring, genes placed by orthology)]
- CIT37_02015 [cheA]/CIT37_12450 [cheA]/CIT37_01330 [cheA] activates CIT37_02005 [cheY] group (CIT37_02005 [cheY], CIT37_12460 [cheY], CIT37_01335 [cheY], CIT37_17800 [cheY]) and CIT37_02000 [cheB]/CIT37_01300 [cheB] by phosphorylation.
- CIT37_02000 [cheB]/CIT37_01300 [cheB] activates and inhibits CIT37_18240 [mcp] group (CIT37_18240 [mcp], CIT37_09725 [mcp], CIT37_18630 [mcp], CIT37_27745 [mcp], CIT37_01310 [mcp], CIT37_01320 [mcp], CIT37_05805 [mcp], CIT37_05810 [mcp], CIT37_40960 [mcp], CIT37_40965 [mcp], CIT37_19305 [mcp], CIT37_32540 [mcp], CIT37_06740 [mcp], CIT37_19855 [mcp], CIT37_38640 [mcp], CIT37_38945 [mcp], CIT37_38950 [mcp], CIT37_12910 [mcp]) and CIT37_38940 [aer] by demethylation.
- CIT37_38940 [aer] activates the complex of CIT37_02010 [cheW] group (CIT37_02010 [cheW], CIT37_12455 [cheW], CIT37_01315 [cheW], CIT37_01325 [cheW]) + CIT37_02015 [cheA]/CIT37_12450 [cheA]/CIT37_01330 [cheA].
- CIT37_18240 [mcp] group activates the complex of CIT37_02010 [cheW] group + CIT37_02015 [cheA]/CIT37_12450 [cheA]/CIT37_01330 [cheA].
- CIT37_02005 [cheY] group acts indirectly on the complex of fliN/CIT37_28055 [fliN] + fliM/CIT37_20350 [fliM] + fliG/CIT37_20365 [fliG].
- The complex of fliN/CIT37_28055 [fliN] + fliM/CIT37_20350 [fliM] + fliG/CIT37_20365 [fliG] acts indirectly on the complex of motA/CIT37_34925 [motA] + CIT37_20445 [motB]/CIT37_34920 [motB]/CIT37_05920 [motB].
- CIT37_01995 [cheR]/CIT37_12465 [cheR]/CIT37_01305 [cheR] activates and inhibits CIT37_18240 [mcp] group and CIT37_38940 [aer] by methylation.
- CIT37_17545 [cheZ] inhibits CIT37_02005 [cheY] group by dephosphorylation.
- fliN/CIT37_28055 [fliN] inhibits CIT37_02005 [cheY] group by dephosphorylation.
- D-Ribose activates CIT37_01590 [rbsB] group (CIT37_01590 [rbsB], CIT37_36975 [rbsB], CIT37_37045 [rbsB], CIT37_29745 [rbsB], CIT37_08645 [rbsB]).

[Genes]
- CIT37_18240: methyl-accepting chemotaxis protein [K03406]
- CIT37_09725: PAS domain-containing methyl-accepting chemotaxis protein [K03406]
- CIT37_18630: cache domain-containing protein [K03406]
- CIT37_27745: Cache 3/Cache 2 fusion domain-containing protein [K03406]
- CIT37_01310: methyl-accepting chemotaxis protein [K03406]
- CIT37_01320: methyl-accepting chemotaxis protein [K03406]
- CIT37_05805: methyl-accepting chemotaxis protein [K03406]
- CIT37_05810: methyl-accepting chemotaxis protein [K03406]
- CIT37_40960: methyl-accepting chemotaxis protein [K03406]
- CIT37_40965: methyl-accepting chemotaxis protein [K03406]
- CIT37_19305: PAS domain-containing methyl-accepting chemotaxis protein [K03406]
- CIT37_32540: methyl-accepting chemotaxis protein [K03406]
- CIT37_06740: methyl-accepting chemotaxis protein [K03406]
- CIT37_19855: methyl-accepting chemotaxis protein [K03406]
- CIT37_38640: methyl-accepting chemotaxis protein [K03406]
- CIT37_38945: methyl-accepting chemotaxis protein [K03406]
- CIT37_38950: methyl-accepting chemotaxis protein [K03406]
- CIT37_12910: methyl-accepting chemotaxis protein [K03406]
- CIT37_38940: methyl-accepting chemotaxis protein [K03776]
- CIT37_01590: sugar ABC transporter substrate-binding protein [K10439]
- CIT37_36975: ABC transporter substrate-binding protein [K10439]
- CIT37_37045: sugar ABC transporter substrate-binding protein [K10439]
- CIT37_29745: sugar ABC transporter substrate-binding protein [K10439]
- CIT37_08645: sugar-binding protein [K10439]
- CIT37_02015: hybrid sensor histidine kinase/response regulator [K03407; EC 2.7.13.3]
- CIT37_12450: hybrid sensor histidine kinase/response regulator [K03407; EC 2.7.13.3]
- CIT37_01330: chemotaxis protein CheA [K03407; EC 2.7.13.3]
- CIT37_02010: chemotaxis protein CheW [K03408]
- CIT37_12455: chemotaxis protein CheW [K03408]
- CIT37_01315: chemotaxis protein CheW [K03408]
- CIT37_01325: chemotaxis protein CheW [K03408]
- CIT37_02005: response regulator [K03413]
- CIT37_12460: response regulator [K03413]
- CIT37_01335: response regulator [K03413]
- CIT37_17800: response regulator [K03413]
- CIT37_17545: protein phosphatase CheZ [K03414]
- CIT37_02000: chemotaxis response regulator protein-glutamate methylesterase [K03412; EC 3.1.1.61, 3.5.1.44]
- CIT37_01300: chemotaxis response regulator protein-glutamate methylesterase [K03412; EC 3.1.1.61, 3.5.1.44]
- CIT37_01995: protein-glutamate O-methyltransferase CheR [K00575; EC 2.1.1.80]
- CIT37_12465: protein-glutamate O-methyltransferase CheR [K00575; EC 2.1.1.80]
- CIT37_01305: CheR family methyltransferase [K00575; EC 2.1.1.80]
- fliG (CIT37_20090): flagellar motor switch protein FliG [K02410]
- CIT37_20365: flagellar motor switch protein FliG [K02410]
- CIT37_20350: FliM/FliN family flagellar motor switch protein [K02416]
- fliM (CIT37_25180): flagellar motor switch protein FliM [K02416]
- fliN (CIT37_20080): flagellar motor switch protein FliN [K02417]
- fliN (CIT37_20360): flagellar motor switch protein FliN [K02417]
- CIT37_28055: FliM/FliN family flagellar motor switch protein [K02417]
- motA (CIT37_20345): flagellar motor stator protein MotA [K02556]
- CIT37_34925: MotA/TolQ/ExbB proton channel family protein [K02556]
- CIT37_20445: MotB family protein [K02557]
- CIT37_34920: flagellar motor protein MotB [K02557]
- CIT37_05920: peptidoglycan -binding protein [K02557]
